MapMan bin: Protein modification > S-nitrosylation > protein-S-nitrosothiol reductase (TRX5)
Species: Lupinus albus
Database: MapMan bin assignment (PLAZA 5.0)
Identifier: 18.7.2
Parent bin: Protein modification > S-nitrosylation

Genes assigned to this bin (4):
- Lalb_Chr09g0322071
- Lalb_Chr14g0369621
- Lalb_Chr16g0377671
- Lalb_Chr22g0354521
